Protoporphyrin-IX biosynthesis in Sphingobium vermicomposti

Class: Porphyrin-containing compound metabolism. Proteins placed by automatic annotation (unreviewed entries).

Sub-pathway: 5-aminolevulinate from glycine
Step 1 of 1: 5-aminolevulinate synthase (EC 2.3.1.37). Genes: FHS54_001607 (A0A846M7H3)
  succinyl-CoA + glycine + H(+) = 5-aminolevulinate + CO2 + CoA [RHEA:12921]

Sub-pathway: coproporphyrinogen-III from 5-aminolevulinate
Step 1 of 4: porphobilinogen synthase (EC 4.2.1.24). Genes: FHS54_001782 (A0A846MH71)
  2 5-aminolevulinate = porphobilinogen + 2 H2O + H(+) [RHEA:24064]
Step 2 of 4: hydroxymethylbilane synthase (EC 2.5.1.61). Genes: hemC (FHS54_002665, A0A846MHQ5)
  4 porphobilinogen + H2O = hydroxymethylbilane + 4 NH4(+) [RHEA:13185]
Step 4 of 4: uroporphyrinogen decarboxylase (EC 4.1.1.37). Genes: hemE (FHS54_000913, A0A846M783)
  uroporphyrinogen III + 4 H(+) = coproporphyrinogen III + 4 CO2 [RHEA:19865]

Sub-pathway: protoporphyrin-IX from protoporphyrinogen-IX
Step 1 of 1. Genes: FHS54_000912 (A0A846M2Z1)
  protoporphyrinogen IX + 3 A = protoporphyrin IX + 3 AH2 [RHEA:62000]
